(R)-pantothenate biosynthesis in Fusarium acutatum

Class: Cofactor biosynthesis. Proteins placed by automatic annotation (unreviewed entries).

Sub-pathway: (R)-pantoate from 3-methyl-2-oxobutanoate
Step 1 of 2: 3-methyl-2-oxobutanoate hydroxymethyltransferase (EC 2.1.2.11). Genes: FACUT_8148 (A0A8H4NGK2)
  (6R)-5,10-methylene-5,6,7,8-tetrahydrofolate + 3-methyl-2-oxobutanoate + H2O = 2-dehydropantoate + (6S)-5,6,7,8-tetrahydrofolate [RHEA:11824]

Sub-pathway: (R)-pantothenate from (R)-pantoate and beta-alanine
Step 1 of 1: pantoate--beta-alanine ligase (AMP-forming) (EC 6.3.2.1). Genes: FACUT_4999 (A0A8H4JUF9)
  (R)-pantoate + beta-alanine + ATP = (R)-pantothenate + AMP + diphosphate + H(+) [RHEA:10912]
